Pathway: Pyruvate metabolism - Xanthomonas citri subsp. citri 306
KEGG pathway xct00620
Organism: Xanthomonas citri subsp. citri 306 (Prokaryotes > Bacteria > other Gammaproteobacteria > Xanthomonas)
Projected from a reference pathway through KEGG orthologs, so not all of it need apply to this organism.
Class: Metabolism > Carbohydrate metabolism

Pyruvate oxidation, pyruvate => acetyl-CoA (module M00307, complete in this genome):
(1) Pyruvate + Thiamin diphosphate => 2-(alpha-Hydroxyethyl)thiamine diphosphate. Pyruvate + Thiamin diphosphate <=> 2-(alpha-Hydroxyethyl)thiamine diphosphate + CO2 (R00014, EC 1.2.4.1). Catalysed by pyruvate dehydrogenase E1 component: J151_00698.
(2) 2-(alpha-Hydroxyethyl)thiamine diphosphate + Enzyme N6-(lipoyl)lysine <=> [Dihydrolipoyllysine-residue acetyltransferase] S-acetyldihydrolipoyllysine + Thiamin diphosphate (R03270, EC 1.2.4.1). Catalysed by pyruvate dehydrogenase E1 component: J151_00698.
(3) [Dihydrolipoyllysine-residue acetyltransferase] S-acetyldihydrolipoyllysine <=> Acetyl-CoA + Enzyme N6-(dihydrolipoyl)lysine. Acetyl-CoA + Enzyme N6-(dihydrolipoyl)lysine <=> CoA + [Dihydrolipoyllysine-residue acetyltransferase] S-acetyldihydrolipoyllysine (R02569, EC 2.3.1.12). Catalysed by pyruvate dehydrogenase E2 component (dihydrolipoyllysine-residue acetyltransferase): J151_03846.
- Alternative to steps 1-3: Pyruvate => Acetyl-CoA. Pyruvate + CoA + NAD+ <=> Acetyl-CoA + CO2 + NADH + H+ (R00209, EC 1.2.1.104). Catalysed by pyruvate dehydrogenase E1 component: J151_00698; dihydrolipoyl dehydrogenase: J151_01685, J151_03844; pyruvate dehydrogenase E2 component (dihydrolipoyllysine-residue acetyltransferase): J151_03846.
(4) Enzyme N6-(dihydrolipoyl)lysine <=> Enzyme N6-(lipoyl)lysine. Enzyme N6-(dihydrolipoyl)lysine + NAD+ <=> Enzyme N6-(lipoyl)lysine + NADH + H+ (R07618, EC 1.8.1.4). Catalysed by dihydrolipoyl dehydrogenase: J151_01685, J151_03844.

CAM (Crassulacean acid metabolism), dark (module M00168, complete in this genome):
(1) Phosphoenolpyruvate + CO2 => Oxaloacetate. Orthophosphate + Oxaloacetate <=> H2O + Phosphoenolpyruvate + CO2 (R00345, EC 4.1.1.31). Catalysed by phosphoenolpyruvate carboxylase: J151_00933.
(2) Oxaloacetate <=> (S)-Malate. (S)-Malate + NAD+ <=> Oxaloacetate + NADH + H+ (R00342, EC 1.1.1.37). Catalysed by malate dehydrogenase: J151_01133.

Further reactions:
- (S)-Malate <=> Pyruvate + CO2. (S)-Malate + NADP+ <=> Pyruvate + CO2 + NADPH + H+ (R00216, EC 1.1.1.40). Catalysed by malate dehydrogenase (oxaloacetate-decarboxylating)(NADP+): J151_03656.
- Pyruvate <=> Phosphoenolpyruvate. ATP + Pyruvate + H2O <=> AMP + Phosphoenolpyruvate + Orthophosphate (R00199, EC 2.7.9.2). Catalysed by pyruvate, water dikinase: J151_02200.
- Phosphoenolpyruvate => Pyruvate. ATP + Pyruvate <=> ADP + Phosphoenolpyruvate (R00200, EC 2.7.1.40). Catalysed by pyruvate kinase: J151_03529.
- Acetyl phosphate => Acetate. Acetyl phosphate + H2O <=> Acetate + Orthophosphate (R00317, EC 3.6.1.7). Catalysed by acylphosphatase: J151_01065.
- Acetate <=> Acetyl adenylate. ATP + Acetate <=> Diphosphate + Acetyl adenylate (R00316, EC 6.2.1.1). Catalysed by acetyl-CoA synthetase: J151_04359.
- Acetyl adenylate <=> Acetyl-CoA. Acetyl adenylate + CoA <=> AMP + Acetyl-CoA (R00236, EC 6.2.1.1). Catalysed by acetyl-CoA synthetase: J151_04359.
- Acetyl-CoA => Acetoacetyl-CoA. 2 Acetyl-CoA <=> CoA + Acetoacetyl-CoA (R00238, EC 2.3.1.9). Catalysed by acetyl-CoA C-acetyltransferase: J151_00330, J151_01493.
- Acetyl-CoA => (S)-Malate. (S)-Malate + CoA <=> Acetyl-CoA + H2O + Glyoxylate (R00472, EC 2.3.3.9). Catalysed by malate synthase: J151_00374.
- Pyruvate => Acetate. Pyruvate + Ubiquinone + H2O <=> Acetate + Ubiquinol + CO2 (R03145, EC 1.2.5.1). Catalysed by pyruvate dehydrogenase (quinone): J151_00341.
- Acetyl-CoA => Malonyl-CoA. ATP + Acetyl-CoA + HCO3- <=> ADP + Orthophosphate + Malonyl-CoA (R00742, EC 6.4.1.2). Catalysed by acetyl-CoA carboxylase, biotin carboxylase subunit: J151_00651; acetyl-CoA carboxylase carboxyl transferase subunit alpha: J151_01551; acetyl-CoA carboxylase carboxyl transferase subunit beta: J151_02895; acetyl-CoA carboxylase biotin carboxyl carrier protein: J151_00653.
- Acetyl-CoA => alpha-Isopropylmalate. alpha-Isopropylmalate + CoA <=> Acetyl-CoA + 3-Methyl-2-oxobutanoic acid + H2O (R01213, EC 2.3.3.13). Catalysed by 2-isopropylmalate synthase: J151_03641.
- Phosphoenolpyruvate => Pyruvate. Nucleoside triphosphate + Pyruvate <=> NDP + Phosphoenolpyruvate (R02320, EC 2.7.1.40). Catalysed by pyruvate kinase: J151_03529.
- (S)-Malate <=> Fumarate. (S)-Malate <=> Fumarate + H2O (R01082, EC 4.2.1.2). Catalysed by fumarate hydratase, class I: J151_01607; fumarate hydratase, class II: J151_01694.
- Ethanol <=> Acetaldehyde. Ethanol + NADP+ <=> Acetaldehyde + NADPH + H+ (R00746, EC 1.1.1.2). Catalysed by alcohol dehydrogenase (NADP+): J151_00144.
- Acetaldehyde <=> Acetate. Acetaldehyde + NAD+ + H2O <=> Acetate + NADH + H+ (R00710, EC 1.2.1.3). Catalysed by aldehyde dehydrogenase (NAD+): J151_01009, J151_04420.
- Acetaldehyde <=> Acetate. Acetaldehyde + NADP+ + H2O <=> Acetate + NADPH + H+ (R00711, EC 1.2.1.-). Catalysed by aldehyde dehydrogenase: J151_00243.
- Ethanol <=> Acetaldehyde. Ethanol + NAD+ <=> Acetaldehyde + NADH + H+ (R00754, EC 1.1.1.1). Catalysed by S-(hydroxymethyl)glutathione dehydrogenase / alcohol dehydrogenase: J151_00773, J151_00857; alcohol dehydrogenase, propanol-preferring: J151_03008.
- (R)-S-Lactoylglutathione => (R)-Lactate. (R)-S-Lactoylglutathione + H2O <=> Glutathione + (R)-Lactate (R01736, EC 3.1.2.6). Catalysed by hydroxyacylglutathione hydrolase: J151_01221.
- (R)-S-Lactoylglutathione <=> Methylglyoxal. (R)-S-Lactoylglutathione <=> Glutathione + Methylglyoxal (R02530, EC 4.4.1.5). Catalysed by lactoylglutathione lyase: J151_03817.

Other genes on the map:
- J151_00248: alpha-hydroxyacid dehydrogenase, FMN-dependent L-lactate dehydrogenase [K29125; EC 1.1.5.15]
- J151_02906: lactate dehydrogenase-like oxidoreductase [K00090; EC 1.1.1.79, 1.1.1.81, 1.1.1.215]

Modules complete in this genome:
- CAM (Crassulacean acid metabolism), dark (M00168)
- Pyruvate oxidation, pyruvate => acetyl-CoA (M00307)
